MapMan bin: Lipid metabolism > lipid degradation > fatty acid degradation > auxiliary degradation activities > dienoyl-CoA isomerase
Species: Trochodendron aralioides
Database: MapMan bin assignment (PLAZA 5.0)
Identifier: 5.7.3.5.2
Parent bin: Lipid metabolism > lipid degradation > fatty acid degradation > auxiliary degradation activities

Genes assigned to this bin (1):
- TAR374G0112
